# Glycolysis / Gluconeogenesis - Pyrobaculum arsenaticum
KEGG pathway pas00010
Organism: Pyrobaculum arsenaticum (Prokaryotes > Archaea > Thermoproteota > Pyrobaculum)
Genes are placed on KEGG's reference pathway by orthology. The organism may not use every step.
Class: Metabolism > Carbohydrate metabolism

Glycolysis is the process of converting glucose into pyruvate and generating small amounts of ATP (energy) and NADH (reducing power). It is a central pathway that produces important precursor metabolites: six-carbon compounds of glucose-6P and fructose-6P and three-carbon compounds of glycerone-P, glyceraldehyde-3P, glycerate-3P, phosphoenolpyruvate, and pyruvate. Acetyl-CoA, another important precursor metabolite, is produced by oxidative decarboxylation of pyruvate. When the enzyme genes of this pathway are examined in completely sequenced genomes, the reaction steps of three-carbon compounds from glycerone-P to pyruvate form a conserved core module, which is found in almost all organisms and which sometimes contains operon structures in bacterial genomes. Gluconeogenesis is a synthesis pathway of glucose from noncarbohydrate precursors. It is essentially a reversal of glycolysis with minor variations of alternative paths.

## Glycolysis, core module involving three-carbon compounds (module M00002, complete in this genome)
1) Glycerone phosphate <=> D-Glyceraldehyde 3-phosphate. D-Glyceraldehyde 3-phosphate <=> Glycerone phosphate (R01015, EC 5.3.1.1). Catalysed by triosephosphate isomerase (TIM): Pars_0622.
2) D-Glyceraldehyde 3-phosphate <=> 3-Phospho-D-glyceroyl phosphate. D-Glyceraldehyde 3-phosphate + Orthophosphate + NAD+ <=> 3-Phospho-D-glyceroyl phosphate + NADH + H+ (R01061, EC 1.2.1.59). Catalysed by glyceraldehyde-3-phosphate dehydrogenase (NAD(P)+) (phosphorylating): Pars_0743. Alternatively: D-Glyceraldehyde 3-phosphate + Orthophosphate + NADP+ <=> 3-Phospho-D-glyceroyl phosphate + NADPH + H+ (R01063, EC 1.2.1.59). Catalysed by glyceraldehyde-3-phosphate dehydrogenase (NAD(P)+) (phosphorylating): Pars_0743.
3) 3-Phospho-D-glyceroyl phosphate <=> 3-Phospho-D-glycerate. ATP + 3-Phospho-D-glycerate <=> ADP + 3-Phospho-D-glyceroyl phosphate (R01512, EC 2.7.2.3). Catalysed by phosphoglycerate kinase: Pars_0744.
- Alternative to steps 2-3: D-Glyceraldehyde 3-phosphate => 3-Phospho-D-glycerate. D-Glyceraldehyde 3-phosphate + H2O + 2 Oxidized ferredoxin <=> 3-Phospho-D-glycerate + 2 H+ + 2 Reduced ferredoxin (R07159, EC 1.2.7.6). Catalysed by glyceraldehyde-3-phosphate dehydrogenase (ferredoxin): Pars_0189.
4) 3-Phospho-D-glycerate <=> 2-Phospho-D-glycerate. 2-Phospho-D-glycerate <=> 3-Phospho-D-glycerate (R01518, EC 5.4.2.12). Catalysed by 2,3-bisphosphoglycerate-independent phosphoglycerate mutase: Pars_1540.
5) 2-Phospho-D-glycerate <=> Phosphoenolpyruvate. 2-Phospho-D-glycerate <=> Phosphoenolpyruvate + H2O (R00658, EC 4.2.1.11). Catalysed by enolase 1/2/3: Pars_0056.
6) Phosphoenolpyruvate => Pyruvate. ATP + Pyruvate <=> ADP + Phosphoenolpyruvate (R00200, EC 2.7.1.40). Catalysed by pyruvate kinase: Pars_0063.

## Pyruvate oxidation, pyruvate => acetyl-CoA (module M00307, complete in this genome)
1) Pyruvate + Thiamin diphosphate => 2-(alpha-Hydroxyethyl)thiamine diphosphate. Pyruvate + Thiamin diphosphate <=> 2-(alpha-Hydroxyethyl)thiamine diphosphate + CO2 (R00014, EC 1.2.4.1). Catalysed by pyruvate dehydrogenase E1 component subunit alpha: Pars_1189; pyruvate dehydrogenase E1 component subunit beta: Pars_1188.
2) 2-(alpha-Hydroxyethyl)thiamine diphosphate + Enzyme N6-(lipoyl)lysine <=> [Dihydrolipoyllysine-residue acetyltransferase] S-acetyldihydrolipoyllysine + Thiamin diphosphate (R03270, EC 1.2.4.1). Catalysed by pyruvate dehydrogenase E1 component subunit alpha: Pars_1189; pyruvate dehydrogenase E1 component subunit beta: Pars_1188.
3) [Dihydrolipoyllysine-residue acetyltransferase] S-acetyldihydrolipoyllysine <=> Acetyl-CoA + Enzyme N6-(dihydrolipoyl)lysine. Acetyl-CoA + Enzyme N6-(dihydrolipoyl)lysine <=> CoA + [Dihydrolipoyllysine-residue acetyltransferase] S-acetyldihydrolipoyllysine (R02569, EC 2.3.1.12). Catalysed by pyruvate dehydrogenase E2 component (dihydrolipoyllysine-residue acetyltransferase): Pars_1187.
- Alternative to steps 1-3: Pyruvate => Acetyl-CoA. Pyruvate + CoA + NAD+ <=> Acetyl-CoA + CO2 + NADH + H+ (R00209, EC 1.2.1.104). Catalysed by pyruvate dehydrogenase E1 component subunit alpha: Pars_1189; pyruvate dehydrogenase E1 component subunit beta: Pars_1188; pyruvate dehydrogenase E2 component (dihydrolipoyllysine-residue acetyltransferase): Pars_1187. Alternatively: 2 Reduced ferredoxin + Acetyl-CoA + CO2 + 2 H+ <=> 2 Oxidized ferredoxin + Pyruvate + CoA (R01196, EC 1.2.7.1, 1.2.7.11). Catalysed by pyruvate ferredoxin oxidoreductase alpha subunit: Pars_0195, Pars_1706, Pars_2278; pyruvate ferredoxin oxidoreductase beta subunit: Pars_0196, Pars_1705, Pars_2277; pyruvate ferredoxin oxidoreductase delta subunit: Pars_0194, Pars_1707; pyruvate ferredoxin oxidoreductase gamma subunit: Pars_0193, Pars_1708, Pars_2279; 2-oxoglutarate/2-oxoacid ferredoxin oxidoreductase subunit alpha: Pars_0139, Pars_1250; 2-oxoglutarate/2-oxoacid ferredoxin oxidoreductase subunit beta: Pars_0138, Pars_1249.
4) Enzyme N6-(dihydrolipoyl)lysine <=> Enzyme N6-(lipoyl)lysine. Reaction R07618. No gene is listed for this step.

## Glycolysis (Embden-Meyerhof pathway), glucose => pyruvate (module M00001, partly present)
1) alpha-D-Glucose => alpha-D-Glucose 6-phosphate. ATP + alpha-D-Glucose <=> ADP + alpha-D-Glucose 6-phosphate (R01786, EC 2.7.1.2). Catalysed by glucokinase: Pars_1872.
2) alpha-D-Glucose 6-phosphate <=> D-Fructose 6-phosphate (R13199, EC 5.3.1.9). Catalysed by glucose/mannose-6-phosphate isomerase: Pars_2130.
3) D-Fructose 6-phosphate => D-Fructose 1,6-bisphosphate. Reaction R00756 or R05805. No gene is listed for this step.
4) D-Fructose 1,6-bisphosphate <=> Glycerone phosphate + D-Glyceraldehyde 3-phosphate (R01068, EC 4.1.2.13). Catalysed by fructose 1,6-bisphosphate aldolase/phosphatase: Pars_0141.
5) Glycerone phosphate <=> D-Glyceraldehyde 3-phosphate. Reaction R01015 (Pars_0622), as in step 1 of module M00002.
6) D-Glyceraldehyde 3-phosphate <=> 3-Phospho-D-glyceroyl phosphate. Reaction R01061 (Pars_0743), as in step 2 of module M00002. Alternatively: Reaction R01063 (Pars_0743), as in step 2 of module M00002.
7) 3-Phospho-D-glyceroyl phosphate <=> 3-Phospho-D-glycerate. Reaction R01512 (Pars_0744), as in step 3 of module M00002.
- Alternative to steps 6-7: D-Glyceraldehyde 3-phosphate => 3-Phospho-D-glycerate. Reaction R07159 (Pars_0189), as in the alternative to steps 2-3 of module M00002.
8) 3-Phospho-D-glycerate <=> 2-Phospho-D-glycerate. Reaction R01518 (Pars_1540), as in step 4 of module M00002.
9) 2-Phospho-D-glycerate <=> Phosphoenolpyruvate. Reaction R00658 (Pars_0056), as in step 5 of module M00002.
10) Phosphoenolpyruvate => Pyruvate. Reaction R00200 (Pars_0063), as in step 6 of module M00002.

## Further reactions
- D-Fructose 1,6-bisphosphate => D-Fructose 6-phosphate. D-Fructose 1,6-bisphosphate + H2O <=> D-Fructose 6-phosphate + Orthophosphate (R00762, EC 3.1.3.11). Catalysed by fructose 1,6-bisphosphate aldolase/phosphatase: Pars_0141.
- beta-D-Glucose => beta-D-Glucose 6-phosphate. ATP + beta-D-Glucose <=> ADP + beta-D-Glucose 6-phosphate (R01600, EC 2.7.1.2). Catalysed by glucokinase: Pars_1872.
- alpha-D-Glucose 6-phosphate <=> beta-D-Glucose 6-phosphate (R02739, EC 5.3.1.9). Catalysed by glucose/mannose-6-phosphate isomerase: Pars_2130.
- alpha-D-Glucose 6-phosphate <=> beta-D-Fructose 6-phosphate (R02740, EC 5.3.1.9). Catalysed by glucose/mannose-6-phosphate isomerase: Pars_2130.
- D-Glyceraldehyde 3-phosphate => 3-Phospho-D-glycerate. D-Glyceraldehyde 3-phosphate + NADP+ + H2O <=> 3-Phospho-D-glycerate + NADPH + H+ (R01058, EC 1.2.1.90). Catalysed by glyceraldehyde-3-phosphate dehydrogenase [NAD(P)+]: Pars_0554.
- D-Glyceraldehyde 3-phosphate => 3-Phospho-D-glycerate. D-Glyceraldehyde 3-phosphate + NAD+ + H2O <=> 3-Phospho-D-glycerate + NADH + H+ (R10860, EC 1.2.1.90). Catalysed by glyceraldehyde-3-phosphate dehydrogenase [NAD(P)+]: Pars_0554.
- Pyruvate <=> Phosphoenolpyruvate. ATP + Pyruvate + H2O <=> AMP + Phosphoenolpyruvate + Orthophosphate (R00199, EC 2.7.9.2). Catalysed by pyruvate, water dikinase: Pars_0510, Pars_0511, Pars_0515, Pars_1445.
- Pyruvate <=> Phosphoenolpyruvate. ATP + Pyruvate + Orthophosphate <=> AMP + Phosphoenolpyruvate + Diphosphate (R00206, EC 2.7.9.1). Catalysed by pyruvate, orthophosphate dikinase: Pars_1008.
- Acetyl-CoA => Acetate. ATP + Acetate + CoA <=> ADP + Acetyl-CoA + Orthophosphate (R00229, EC 6.2.1.13). Catalysed by acetate---CoA ligase (ADP-forming) subunit alpha: Pars_0977, Pars_1804; acetate---CoA ligase (ADP-forming) subunit beta: Pars_1805.
- Acetate => Acetyl-CoA. ATP + Acetate + CoA <=> AMP + Diphosphate + Acetyl-CoA (R00235, EC 6.2.1.1). Catalysed by acetyl-CoA synthetase: Pars_0948, Pars_1308.
- Ethanol <=> Acetaldehyde. Ethanol + NAD+ <=> Acetaldehyde + NADH + H+ (R00754, EC 1.1.1.1). Catalysed by alcohol dehydrogenase: Pars_0547; alcohol dehydrogenase, propanol-preferring: Pars_0396, Pars_0547.

## Compounds on the reference map, across all species
Pyruvate; Acetyl-CoA; D-Glucose; Acetate; Oxaloacetate; Thiamin diphosphate; Phosphoenolpyruvate; Acetaldehyde; D-Fructose 6-phosphate; D-Glucose 1-phosphate; Glycerone phosphate; D-Glyceraldehyde 3-phosphate; (S)-Lactate; 3-Phospho-D-glycerate; beta-D-Glucose; 3-Phospho-D-glyceroyl phosphate; alpha-D-Glucose; D-Fructose 1,6-bisphosphate; Ethanol; 2-Phospho-D-glycerate; alpha-D-Glucose 6-phosphate; 2,3-Bisphospho-D-glycerate; beta-D-Glucose 6-phosphate; Salicin; 2-(alpha-Hydroxyethyl)thiamine diphosphate; Arbutin; Arbutin 6-phosphate; Salicin 6-phosphate; Enzyme N6-(lipoyl)lysine; Enzyme N6-(dihydrolipoyl)lysine; [Dihydrolipoyllysine-residue acetyltransferase] S-acetyldihydrolipoyllysine

## Modules complete in this genome
- Glycolysis, core module involving three-carbon compounds (M00002)
- Pyruvate oxidation, pyruvate => acetyl-CoA (M00307)

## Related pathways
- Citrate cycle (TCA cycle); Pentose phosphate pathway; Starch and sucrose metabolism; Pyruvate metabolism; Propanoate metabolism; Carbon fixation by Calvin cycle
